IMP biosynthesis via de novo pathway in Heliomicrobium undosum

Class: Purine metabolism. Proteins placed by automatic annotation (unreviewed entries).

Sub-pathway: IMP from 5-formamido-1-(5-phospho-D-ribosyl)imidazole-4-carboxamide
Step 1 of 1: IMP cyclohydrolase (EC 3.5.4.10); phosphoribosylaminoimidazolecarboxamide formyltransferase (EC 2.1.2.3). Genes: purH (GTO91_12330, A0A845LC58)
  IMP + H2O = 5-formamido-1-(5-phospho-D-ribosyl)imidazole-4-carboxamide [RHEA:18445]
  (6R)-10-formyltetrahydrofolate + 5-amino-1-(5-phospho-beta-D-ribosyl)imidazole-4-carboxamide = 5-formamido-1-(5-phospho-D-ribosyl)imidazole-4-carboxamide + (6S)-5,6,7,8-tetrahydrofolate [RHEA:22192]

Sub-pathway: N(1)-(5-phospho-D-ribosyl)glycinamide from 5-phospho-alpha-D-ribose 1-diphosphate
Step 1 of 2: amidophosphoribosyltransferase (EC 2.4.2.14). Genes: purF (GTO91_12315, A0A845L9W7)
  5-phospho-beta-D-ribosylamine + L-glutamate + diphosphate = 5-phospho-alpha-D-ribose 1-diphosphate + L-glutamine + H2O [RHEA:14905]
Step 2 of 2: phosphoribosylamine--glycine ligase (EC 6.3.4.13). Genes: purD (GTO91_12335, A0A845L1S5)
  5-phospho-beta-D-ribosylamine + glycine + ATP = N(1)-(5-phospho-beta-D-ribosyl)glycinamide + ADP + phosphate + H(+) [RHEA:17453]

Sub-pathway: N(2)-formyl-N(1)-(5-phospho-D-ribosyl)glycinamide from N(1)-(5-phospho-D-ribosyl)glycinamide (10-formyl THF route)
Step 1 of 1: phosphoribosylglycinamide formyltransferase 1 (EC 2.1.2.2). Genes: purN (GTO91_12325, A0A845L761)
  N(1)-(5-phospho-beta-D-ribosyl)glycinamide + (6R)-10-formyltetrahydrofolate = N(2)-formyl-N(1)-(5-phospho-beta-D-ribosyl)glycinamide + (6S)-5,6,7,8-tetrahydrofolate + H(+) [RHEA:15053]

Sub-pathway: 5-amino-1-(5-phospho-D-ribosyl)imidazole from N(2)-formyl-N(1)-(5-phospho-D-ribosyl)glycinamide
Step 2 of 2: phosphoribosylformylglycinamidine cyclo-ligase (EC 6.3.3.1). Genes: purM (GTO91_12320, A0A845L5J6)
  2-formamido-N(1)-(5-O-phospho-beta-D-ribosyl)acetamidine + ATP = 5-amino-1-(5-phospho-beta-D-ribosyl)imidazole + ADP + phosphate + H(+) [RHEA:23032]

Sub-pathway: 5-amino-1-(5-phospho-D-ribosyl)imidazole-4-carboxylate from 5-amino-1-(5-phospho-D-ribosyl)imidazole (N5-CAIR route)
Step 2 of 2: 5-(carboxyamino)imidazole ribonucleotide mutase (EC 5.4.99.18). Genes: purE (GTO91_12295, A0A845L6P4)
  5-carboxyamino-1-(5-phospho-D-ribosyl)imidazole + H(+) = 5-amino-1-(5-phospho-D-ribosyl)imidazole-4-carboxylate [RHEA:13193]

Sub-pathway: 5-amino-1-(5-phospho-D-ribosyl)imidazole-4-carboxamide from 5-amino-1-(5-phospho-D-ribosyl)imidazole-4-carboxylate
Step 1 of 2: phosphoribosylaminoimidazolesuccinocarboxamide synthase (EC 6.3.2.6). Genes: purC (GTO91_12305, A0A845L465)
  5-amino-1-(5-phospho-D-ribosyl)imidazole-4-carboxylate + L-aspartate + ATP = (2S)-2-[5-amino-1-(5-phospho-beta-D-ribosyl)imidazole-4-carboxamido]succinate + ADP + phosphate + 2 H(+) [RHEA:22628]
Step 2 of 2: adenylosuccinate lyase (EC 4.3.2.2). Genes: GTO91_12300 (A0A845L621)
  N(6)-(1,2-dicarboxyethyl)-AMP = fumarate + AMP [RHEA:16853]
  (2S)-2-[5-amino-1-(5-phospho-beta-D-ribosyl)imidazole-4-carboxamido]succinate = 5-amino-1-(5-phospho-beta-D-ribosyl)imidazole-4-carboxamide + fumarate [RHEA:23920]
